L-methionine biosynthesis via salvage pathway in Bythopirellula polymerisocia

Class: Amino-acid biosynthesis. Proteins placed by automatic annotation (unreviewed entries).

Sub-pathway: L-methionine from S-methyl-5-thio-alpha-D-ribose 1-phosphate
Step 1 of 6: S-methyl-5-thioribose-1-phosphate isomerase (EC 5.3.1.23). Genes: mtnA (Pla144_07510, A0A5C6CZE6)
  5-(methylsulfanyl)-alpha-D-ribose 1-phosphate = 5-(methylsulfanyl)-D-ribulose 1-phosphate [RHEA:19989]
